Organism: Sulfitobacter indolifex DSM 14862, genome GCF_022788655.1 (Alphaproteobacteria); 6 of 9 orthologous groups of one pathway present.

- FolE2, GTP cyclohydrolase II (COG1469; EC 3.5.4.16): DSM14862_RS05225 (WP_007119381.1, 363 aa), DSM14862_RS16750 (WP_007121251.1, 363 aa)
- FolB, Dihydroneopterin aldolase (COG1539; EC 4.1.2.25): DSM14862_RS05275 (WP_007119390.1, 308 aa)
- FolK, 7,8-dihydro-6-hydroxymethylpterin-pyrophosphokinase (COG0801; EC 2.7.6.3): DSM14862_RS15180 (WP_040700701.1, 195 aa)
- FolP, Dihydropteroate synthase (COG0294; EC 2.5.1.15): DSM14862_RS05280 (WP_007119391.1, 337 aa)
- FolC, Folylpolyglutamate synthase/Dihydrofolate synthase (COG0285; EC 6.3.2.12;EC 6.3.2.17): DSM14862_RS15430 (WP_007118209.1, 423 aa)
- FolA, Dihydrofolate reductase (COG0262; EC 1.5.1.3): DSM14862_RS04770 (WP_007119291.1, 159 aa)
Not found in this genome: FolE (COG0302), NIF3 (COG0327), PhoA (COG1785)

Pathway or system: Folate biosynthesis.
